One subsystem of EMBL GEMs Bacillus filamentosus SGD 14, a genome-scale metabolic model of Bacillus filamentosus SGD 14: 3 reactions and 3 genes.
The model file names no subsystems; reactions are grouped by the subsystem or pathway that their identifiers have in BiGG, VMH, KEGG or MetaCyc, so a group may be only a fragment of its pathway.

reaction | equation | compartment | EC | gene rule | PMID
HPA permease | H+ [periplasm] + 3 Hydroxyphenylacetic acid [periplasm] => H+ [cytosol] + 3 Hydroxyphenylacetic acid [cytosol] | several | - | B1B01_RS19885 [WP_046218110_1] or B1B01_RS24910 [WP_046218571_1] | -
HPA monooxygenase | H+ + NADH + O2 + 3 Hydroxyphenylacetic acid => H2O + NAD+ + 3-4-Dihydroxyphenylacetate | cytosol | 1.14.14.9 | - | -
Phenylacetic acid transport via outer membrane porin | Phenylacetic acid [extracellular space] <=> Phenylacetic acid [periplasm] | several | - | B1B01_RS05900 [WP_040056423_1] | -

Subsystem: Aromatic Acid Breakdown